Pectin degradation in Bacteroides luti

Class: Glycan metabolism. Proteins placed by automatic annotation (unreviewed entries).

Sub-pathway: 2-dehydro-3-deoxy-D-gluconate from pectin
Step 1 of 5: pectinesterase (EC 3.1.1.11). Genes: SAMN05444405_11471 (A0A1M5ESG4), SAMN05444405_11474 (A0A1M5ET57)
  [(1->4)-alpha-D-galacturonosyl methyl ester](n) + n H2O = [(1->4)-alpha-D-galacturonosyl](n) + n methanol + n H(+) [RHEA:22380]
Step 4 of 5: 5-dehydro-4-deoxy-D-glucuronate isomerase (EC 5.3.1.17). Genes: kduI (SAMN05444405_105129, A0A1M4YZR4)
  5-dehydro-4-deoxy-D-glucuronate = 3-deoxy-D-glycero-2,5-hexodiulosonate [RHEA:23896]
